D-xylose degradation in Trichophyton equinum CBS 127.97

Class: Carbohydrate metabolism. Proteins placed by automatic annotation (unreviewed entries).

Member: D-xylose reductase (NADH) (EC 1.1.1.430); D-xylose reductase [NAD(P)H] (EC 1.1.1.307); D-xylose reductase (NADPH) (EC 1.1.1.431). Genes: TEQG_08450 (F2Q5T3)
  xylitol + NAD(+) = D-xylose + NADH + H(+) [RHEA:27441]
  xylitol + NADP(+) = D-xylose + NADPH + H(+) [RHEA:27445]
